Ubiquinone biosynthesis in Lepidothrix coronata

Class: Cofactor biosynthesis. Proteins placed by automatic annotation (unreviewed entries).

Member: 2-methoxy-6-polyprenyl-1,4-benzoquinol methylase (EC 2.1.1.201). Genes: COQ5 (A0A6J0H5J1)
  a 2-methoxy-6-(all-trans-polyprenyl)benzene-1,4-diol + S-adenosyl-L-methionine = a 5-methoxy-2-methyl-3-(all-trans-polyprenyl)benzene-1,4-diol + S-adenosyl-L-homocysteine + H(+) [RHEA:28286]
Member: 3-demethylubiquinol 3-O-methyltransferase (EC 2.1.1.64); polyprenyldihydroxybenzoate methyltransferase (EC 2.1.1.114). Genes: COQ3 (A0A6J0HHY2)
  a 3-demethylubiquinol + S-adenosyl-L-methionine = a ubiquinol + S-adenosyl-L-homocysteine + H(+) [RHEA:44380]
  a 3-demethylubiquinone + S-adenosyl-L-methionine = a ubiquinone + S-adenosyl-L-homocysteine [RHEA:81215]
  a 3,4-dihydroxy-5-(all-trans-polyprenyl)benzoate + S-adenosyl-L-methionine = a 4-hydroxy-3-methoxy-5-(all-trans-polyprenyl)benzoate + S-adenosyl-L-homocysteine + H(+) [RHEA:44452]
Member: 4-hydroxybenzoate polyprenyltransferase (EC 2.5.1.39). Genes: COQ2 (A0A6J0HMA3)
  an all-trans-polyprenyl diphosphate + 4-hydroxybenzoate = a 4-hydroxy-3-(all-trans-polyprenyl)benzoate + diphosphate [RHEA:44504]
  all-trans-decaprenyl diphosphate + 4-hydroxybenzoate = 4-hydroxy-3-(all-trans-decaprenyl)benzoate + diphosphate [RHEA:44564]
  all-trans-nonaprenyl diphosphate + 4-hydroxybenzoate = 4-hydroxy-3-(all-trans-nonaprenyl)benzoate + diphosphate [RHEA:17709]
Member: 4-hydroxybenzoate polyprenyltransferase (EC 2.5.1.39). Genes: UBIAD1 (A0A6J0I618)
  all-trans-decaprenyl diphosphate + 4-hydroxybenzoate = 4-hydroxy-3-(all-trans-decaprenyl)benzoate + diphosphate [RHEA:44564]
  menadiol + (2E,6E,10E)-geranylgeranyl diphosphate = menaquinol-4 + diphosphate [RHEA:74083]
Member: 3-demethoxyubiquinol 3-hydroxylase (EC 1.14.99.60). Genes: COQ7 (A0A6J0H3B1)
  a 5-methoxy-2-methyl-3-(all-trans-polyprenyl)benzene-1,4-diol + AH2 + O2 = a 3-demethylubiquinol + A + H2O [RHEA:50908]
Member: 4-hydroxy-3-methoxy-5-polyprenylbenzoate decarboxylase (EC 4.1.1.130). Genes: COQ4 (A0A6J0GUB2)
  a 4-hydroxy-3-methoxy-5-(all-trans-polyprenyl)benzoate + H(+) = a 2-methoxy-6-(all-trans-polyprenyl)phenol + CO2 [RHEA:81179]
Member: 2-methoxy-6-polyprenylphenol 4-hydroxylase (EC 1.14.15.46); 4-hydroxy-3-polyprenylbenzoate 5-hydroxylase (EC 1.14.15.45). Genes: COQ6 (A0A6J0IFN4)
  a 2-methoxy-6-(all-trans-polyprenyl)phenol + 2 reduced [2Fe-2S]-[ferredoxin] + O2 + 2 H(+) = a 2-methoxy-6-(all-trans-polyprenyl)benzene-1,4-diol + 2 oxidized [2Fe-2S]-[ferredoxin] + H2O [RHEA:81183]
  a 4-hydroxy-3-(all-trans-polyprenyl)benzoate + 2 reduced [2Fe-2S]-[ferredoxin] + O2 + 2 H(+) = a 3,4-dihydroxy-5-(all-trans-polyprenyl)benzoate + 2 oxidized [2Fe-2S]-[ferredoxin] + H2O [RHEA:81195]
Other members. Genes: COQ8A (A0A6J0H3T9), COQ9 (A0A6J0HZ45)
